A KEGG organism pathway
Organism: Streptomyces parvulus (Prokaryotes > Bacteria > Actinomycetota > Streptomyces)
Derived from the reference map by orthology, which does not show that the pathway is active here.

Genes:
  Spa2297_17475: undecaprenyl-phosphate alpha-N-acetylglucosaminyl 1-phosphate transferase [K02851; EC 2.7.8.33, 2.7.8.35]
  Spa2297_22655: undecaprenyl-phosphate alpha-N-acetylglucosaminyl 1-phosphate transferase [K02851; EC 2.7.8.33, 2.7.8.35]

The pathway described above: Exopolysaccharide biosynthesis - Streptomyces parvulus
KEGG pathway spav00543
Class: Metabolism > Glycan biosynthesis and metabolism

Extracellular polysaccharides or exopolysaccharides (EPS) are diverse macromolecules synthesized by microorganisms and secreted into the surrounding environment. Major parts of biofilms for bacterial communities are formed by exopolysaccharides, such as colonic acid, alginate, Psl polysaccharide, poly-N-acetyl-glucosamine and vibrio polysaccharide. Other examples of EPSs include amylovoran and stewartan in plant-pathogenic bacteria, as well as industrially used xanthan.
